# Nitrotoluene degradation - Anaeromyxobacter oryzae
KEGG pathway aory00633
Organism: Anaeromyxobacter oryzae (Prokaryotes > Bacteria > Myxococcota > Anaeromyxobacter)
Derived from the reference map by orthology, which does not show that the pathway is active here.
Class: Metabolism > Xenobiotics biodegradation and metabolism

Reactions
2,4-Diamino-6-nitrotoluene <=> 2,4-Diamino-6-hydroxylaminotoluene (R08034, EC 1.12.99.6, 1.2.7.1). Catalysed by pyruvate ferredoxin oxidoreductase alpha subunit: AMOR_19390; pyruvate ferredoxin oxidoreductase beta subunit: AMOR_19380, AMOR_34180; 2-oxoisovalerate/pyruvate ferredoxin oxidoreductase gamma subunit: AMOR_34150; hydrogenase large subunit: AMOR_03710, hybL_1 (AMOR_21780), hybL_2 (AMOR_31110); hydrogenase small subunit: AMOR_03720, hybS_1 (AMOR_21750), hysB (AMOR_30450), hybS_2 (AMOR_31140).
